A KEGG organism pathway
Organism: Methanococcus vannielii (Prokaryotes > Archaea > Methanobacteriota > Methanococcus)
The steps and any description are KEGG's general ones. This genome's genes are matched to them by orthology.

## Genes
- Mevan_1601: excinuclease ABC, A subunit [K03701]
- Mevan_1599: excinuclease ABC, B subunit [K03702]
- Mevan_1600: excinuclease ABC, C subunit [K03703]
- Mevan_0085: UvrD/REP helicase [K03657; EC 5.6.2.4]
- Mevan_0355: nucleic acid binding OB-fold tRNA/helicase-type [K07466]
- Mevan_1013: proliferating cell nuclear antigen PcnA [K04802]
- Mevan_0293: DNA ligase I, ATP-dependent Dnl1 [K10747; EC 6.5.1.1, 6.5.1.6, 6.5.1.7]

Name of this pathway: Nucleotide excision repair - Methanococcus vannielii
KEGG pathway mvn03420
Class: Genetic Information Processing > Replication and repair

Nucleotide excision repair (NER) is a mechanism to recognize and repair bulky DNA damage caused by compounds, environmental carcinogens, and exposure to UV-light. In humans hereditary defects in the NER pathway are linked to at least three diseases: xeroderma pigmentosum (XP), Cockayne syndrome (CS), and trichothiodystrophy (TTD). The repair of damaged DNA involves at least 30 polypeptides within two different sub-pathways of NER known as transcription-coupled repair (TCR-NER) and global genome repair (GGR-NER). TCR refers to the expedited repair of lesions located in the actively transcribed strand of genes by RNA polymerase II (RNAP II). In GGR-NER the first step of damage recognition involves XPC-hHR23B complex together with XPE complex (in prokaryotes, uvrAB complex). The following steps of GGR-NER and TCR-NER are similar.
